IMP biosynthesis via salvage pathway in Streptomyces lavendulae subsp. lavendulae

Class: Purine metabolism. Proteins placed by automatic annotation (unreviewed entries).

Sub-pathway: IMP from hypoxanthine
Step 1 of 1: hypoxanthine phosphoribosyltransferase (EC 2.4.2.8). Genes: hpt (SLAV_21000, A0A2K8PIT7)
  IMP + diphosphate = hypoxanthine + 5-phospho-alpha-D-ribose 1-diphosphate [RHEA:17973]
  GMP + diphosphate = guanine + 5-phospho-alpha-D-ribose 1-diphosphate [RHEA:25424]
